Organism: Cellulomonas denverensis. Proteins placed by automatic annotation (unreviewed entries).

Sub-pathway: D-glyceraldehyde 3-phosphate and glycerone phosphate from D-glucose
Step 2 of 4: glucose-6-phosphate isomerase (EC 5.3.1.9). Genes: pgi (HGA03_08305, A0A7X6KUV0)
  alpha-D-glucose 6-phosphate = beta-D-fructose 6-phosphate [RHEA:11816]
Step 3 of 4: diphosphate--fructose-6-phosphate 1-phosphotransferase (EC 2.7.1.90). Genes: pfp (HGA03_11465, A0A7X6KW84)
  beta-D-fructose 6-phosphate + diphosphate = beta-D-fructose 1,6-bisphosphate + phosphate + H(+) [RHEA:13613]
Step 3 of 4: 6-phosphofructokinase (EC 2.7.1.11). Genes: pfkA (HGA03_03855, A0A7X6KT59)
  beta-D-fructose 6-phosphate + ATP = beta-D-fructose 1,6-bisphosphate + ADP + H(+) [RHEA:16109]
Step 4 of 4: fructose-bisphosphate aldolase (EC 4.1.2.13). Genes: fbaA (HGA03_10165, A0A7X6KVU2)
  beta-D-fructose 1,6-bisphosphate = D-glyceraldehyde 3-phosphate + dihydroxyacetone phosphate [RHEA:14729]

Sub-pathway: D-glyceraldehyde 3-phosphate from glycerone phosphate
Step 1 of 1: triose-phosphate isomerase (EC 5.3.1.1). Genes: HGA03_00250 (A0A7X6KSE7), tpiA (HGA03_05340, A0A7X6QYF2)
  D-glyceraldehyde 3-phosphate = dihydroxyacetone phosphate [RHEA:18585]

Sub-pathway: pyruvate from D-glyceraldehyde 3-phosphate
Step 2 of 5: phosphoglycerate kinase (EC 2.7.2.3). Genes: pgk (HGA03_05345, A0A7X6QYG4)
  (2R)-3-phosphoglycerate + ATP = (2R)-3-phospho-glyceroyl phosphate + ADP [RHEA:14801]
Step 3 of 5: phosphoglycerate mutase (2,3-diphosphoglycerate-dependent) (EC 5.4.2.11); phosphoglycerate mutase (2,3-diphosphoglycerate-independent) (EC 5.4.2.12). Genes: gpmA (HGA03_09710, A0A7X6KVK8)
  (2R)-2-phosphoglycerate = (2R)-3-phosphoglycerate [RHEA:15901]
Step 4 of 5: phosphopyruvate hydratase (EC 4.2.1.11). Genes: eno (HGA03_00940, A0A7X6KS88)
  (2R)-2-phosphoglycerate = phosphoenolpyruvate + H2O [RHEA:10164]
Step 5 of 5: pyruvate kinase (EC 2.7.1.40). Genes: pyk (HGA03_03945, A0A7X6KU33)
  pyruvate + ATP = phosphoenolpyruvate + ADP + H(+) [RHEA:18157]

Pathway: glycolysis (carbohydrate degradation) in Cellulomonas denverensis.
